One subsystem of EMBL GEMs Flaviramulus basaltis DSM 18180, a genome-scale metabolic model of Flaviramulus basaltis DSM 18180: 5 reactions and 2 genes.
The model file names no subsystems; reactions are grouped by the subsystem or pathway that their identifiers have in BiGG, VMH, KEGG or MetaCyc, so a group may be only a fragment of its pathway.

- H2O + Lactose-6-phosphate → D-Glucose + D-Galactose 6-phosphate in the cytosol. 6-phospho-beta-galactosidase, encoded by WP_072402788.1.
- D-Galactose 6-phosphate ⇌ D-Tagatose 6-phosphate in the cytosol. Galactose-6-phosphate isomerase, no gene assigned.
- Alpha-D-Galactose 1-phosphate + H+ + UTP ⇌ Diphosphate + UDPgalactose in the cytosol. Galactose 1 phosphate uridylyltransferase (EC 2.7.7.64), no gene assigned.
- H2O + Tryptophanyl-beta-D-glucuronide → D-Glucuronate + H+ + L-Tryptophan in the cytosol. Beta-glucuronidase (tryptophanyl), encoded by WP_072403683.1.
- L-Tryptophan + UDP-D-glucuronate ⇌ UDP + Tryptophanyl-beta-D-glucuronide in the cytosol. Glucuronosyltransferase (tryptophanyl), no gene assigned.

Subsystem: Galactose metabolism